Pyruvate metabolism - Mycobacteroides chelonae
KEGG pathway mche00620
Organism: Mycobacteroides chelonae (Prokaryotes > Bacteria > Actinomycetota > Mycobacteroides)
Derived from the reference map by orthology, which does not show that the pathway is active here.
Only part of this genome's gene assignments is listed here.
Class: Metabolism > Carbohydrate metabolism

Pyruvate oxidation, pyruvate => acetyl-CoA (module M00307, complete in this genome):
1) Pyruvate + Thiamin diphosphate => 2-(alpha-Hydroxyethyl)thiamine diphosphate. Pyruvate + Thiamin diphosphate <=> 2-(alpha-Hydroxyethyl)thiamine diphosphate + CO2 (R00014, EC 1.2.4.1). Catalysed by pyruvate dehydrogenase E1 component: BB28_09705.
2) 2-(alpha-Hydroxyethyl)thiamine diphosphate + Enzyme N6-(lipoyl)lysine <=> [Dihydrolipoyllysine-residue acetyltransferase] S-acetyldihydrolipoyllysine + Thiamin diphosphate (R03270, EC 1.2.4.1). Catalysed by pyruvate dehydrogenase E1 component: BB28_09705.
3) [Dihydrolipoyllysine-residue acetyltransferase] S-acetyldihydrolipoyllysine <=> Acetyl-CoA + Enzyme N6-(dihydrolipoyl)lysine. Acetyl-CoA + Enzyme N6-(dihydrolipoyl)lysine <=> CoA + [Dihydrolipoyllysine-residue acetyltransferase] S-acetyldihydrolipoyllysine (R02569, EC 2.3.1.12). Catalysed by pyruvate dehydrogenase E2 component (dihydrolipoyllysine-residue acetyltransferase): BB28_10115.
  Alternative to steps 1-3: Pyruvate => Acetyl-CoA. Pyruvate + CoA + NAD+ <=> Acetyl-CoA + CO2 + NADH + H+ (R00209, EC 1.2.1.104). Catalysed by pyruvate dehydrogenase E1 component: BB28_09705; dihydrolipoyl dehydrogenase: BB28_21270; pyruvate dehydrogenase E2 component (dihydrolipoyllysine-residue acetyltransferase): BB28_10115. Alternatively: 2 Reduced ferredoxin + Acetyl-CoA + CO2 + 2 H+ <=> 2 Oxidized ferredoxin + Pyruvate + CoA (R01196, EC 1.2.7.11). Catalysed by 2-oxoglutarate/2-oxoacid ferredoxin oxidoreductase subunit alpha: BB28_08690; 2-oxoglutarate/2-oxoacid ferredoxin oxidoreductase subunit beta: BB28_08695.
4) Enzyme N6-(dihydrolipoyl)lysine <=> Enzyme N6-(lipoyl)lysine. Enzyme N6-(dihydrolipoyl)lysine + NAD+ <=> Enzyme N6-(lipoyl)lysine + NADH + H+ (R07618, EC 1.8.1.4). Catalysed by dihydrolipoyl dehydrogenase: BB28_21270.

Phosphate acetyltransferase-acetate kinase pathway, acetyl-CoA => acetate (module M00579, complete in this genome):
1) Acetyl-CoA <=> Acetyl phosphate. Acetyl-CoA + Orthophosphate <=> CoA + Acetyl phosphate (R00230, EC 2.3.1.8). Catalysed by phosphate acetyltransferase: BB28_21775.
2) Acetyl phosphate <=> Acetate. ATP + Acetate <=> ADP + Acetyl phosphate (R00315, EC 2.7.2.1). Catalysed by acetate kinase: BB28_21770.

Further reactions:
  Phosphoenolpyruvate => Oxaloacetate. Orthophosphate + Oxaloacetate <=> H2O + Phosphoenolpyruvate + CO2 (R00345, EC 4.1.1.31). Catalysed by phosphoenolpyruvate carboxylase: BB28_24120.
  Pyruvate => Acetyl phosphate. Pyruvate + Orthophosphate + Oxygen <=> Acetyl phosphate + Hydrogen peroxide + CO2 (R00207, EC 1.2.3.3). Catalysed by pyruvate oxidase: BB28_24185.
  Acetate <=> Acetyl adenylate. ATP + Acetate <=> Diphosphate + Acetyl adenylate (R00316, EC 6.2.1.1). Catalysed by acetyl-CoA synthetase: BB28_02130.
  Acetyl adenylate <=> Acetyl-CoA. Acetyl adenylate + CoA <=> AMP + Acetyl-CoA (R00236, EC 6.2.1.1). Catalysed by acetyl-CoA synthetase: BB28_02130.
  Acetyl-CoA => Acetoacetyl-CoA. 2 Acetyl-CoA <=> CoA + Acetoacetyl-CoA (R00238, EC 2.3.1.9). Catalysed by acetyl-CoA C-acetyltransferase: BB28_02865, BB28_02930, BB28_03880, BB28_03960, BB28_05920, BB28_07285, BB28_19595, BB28_21465, BB28_22760.
  Acetyl-CoA => (S)-Malate. (S)-Malate + CoA <=> Acetyl-CoA + H2O + Glyoxylate (R00472, EC 2.3.3.9). Catalysed by malate synthase: BB28_12060.
  (S)-Malate <=> Pyruvate. (S)-Malate + NAD+ <=> Pyruvate + CO2 + NADH + H+ (R00214, EC 1.1.1.38). Catalysed by malate dehydrogenase (oxaloacetate-decarboxylating): BB28_06790.
  Pyruvate => Oxaloacetate. ATP + Pyruvate + HCO3- <=> ADP + Orthophosphate + Oxaloacetate (R00344, EC 6.4.1.1). Catalysed by pyruvate carboxylase: BB28_16495.
  Pyruvate => Acetate. Pyruvate + Ubiquinone + H2O <=> Acetate + Ubiquinol + CO2 (R03145, EC 1.2.5.1). Catalysed by pyruvate dehydrogenase (quinone): BB28_24170.
  Acetyl-CoA => Malonyl-CoA. ATP + Acetyl-CoA + HCO3- <=> ADP + Orthophosphate + Malonyl-CoA (R00742, EC 6.4.1.2). Catalysed by acetyl-CoA carboxylase biotin carboxyl carrier protein: BB28_18125; acetyl-CoA/propionyl-CoA/long-chain acyl-CoA carboxylase, biotin carboxylase, biotin carboxyl carrier protein: BB28_18620; acetyl-CoA/propionyl-CoA carboxylase carboxyl transferase subunit: BB28_09680.
  Acetyl-CoA => alpha-Isopropylmalate. alpha-Isopropylmalate + CoA <=> Acetyl-CoA + 3-Methyl-2-oxobutanoic acid + H2O (R01213, EC 2.3.3.13). Catalysed by 2-isopropylmalate synthase: BB28_01640.
  (S)-Malate <=> Fumarate. (S)-Malate <=> Fumarate + H2O (R01082, EC 4.2.1.2). Catalysed by fumarate hydratase, class II: aspA (BB28_06145).
  (S)-Lactate => Acetate. (S)-Lactate + Oxygen <=> Acetate + CO2 + H2O (R00319, EC 1.13.12.4). Catalysed by lactate 2-monooxygenase: BB28_10665.
  Ethanol <=> Acetaldehyde. Ethanol + NADP+ <=> Acetaldehyde + NADPH + H+ (R00746, EC 1.1.1.2). Catalysed by alcohol dehydrogenase (NADP+): BB28_07580, BB28_17205.
  Acetaldehyde <=> Acetyl-CoA. Acetaldehyde + CoA + NAD+ <=> Acetyl-CoA + NADH + H+ (R00228, EC 1.2.1.10). Catalysed by acetaldehyde dehydrogenase: BB28_02995.
  Acetaldehyde <=> Acetate. Acetaldehyde + NAD+ + H2O <=> Acetate + NADH + H+ (R00710, EC 1.2.1.3). Catalysed by aldehyde dehydrogenase (NAD+): BB28_06045, BB28_22945, BB28_23505.
  Acetaldehyde <=> Acetate. Acetaldehyde + NADP+ + H2O <=> Acetate + NADPH + H+ (R00711, EC 1.2.1.-). Catalysed by aldehyde dehydrogenase: BB28_04400, BB28_13925.
  Ethanol <=> Acetaldehyde. Ethanol + NAD+ <=> Acetaldehyde + NADH + H+ (R00754, EC 1.1.1.1). Catalysed by S-(hydroxymethyl)glutathione dehydrogenase / alcohol dehydrogenase: BB28_23280.
  (R)-S-Lactoylglutathione => (R)-Lactate. (R)-S-Lactoylglutathione + H2O <=> Glutathione + (R)-Lactate (R01736, EC 3.1.2.6). Catalysed by hydroxyacylglutathione hydrolase: BB28_14380.
  Methylglyoxal => (R)-Lactate. (R)-Lactate <=> Methylglyoxal + H2O (R09796, EC 4.2.1.130). Catalysed by D-lactate dehydratase / protein deglycase: BB28_10055.
  (R)-S-Lactoylglutathione <=> Methylglyoxal. (R)-S-Lactoylglutathione <=> Glutathione + Methylglyoxal (R02530, EC 4.4.1.5). Catalysed by lactoylglutathione lyase: BB28_15405.

Modules complete in this genome:
  Phosphate acetyltransferase-acetate kinase pathway, acetyl-CoA => acetate (M00579)
  Pyruvate oxidation, pyruvate => acetyl-CoA (M00307)
